EMBL GEMs Pseudonocardia asaccharolytica DSM 44247 NBRC 16224: Glyoxylate Metabolism
Organism: Pseudonocardia asaccharolytica DSM 44247 NBRC 16224
3 reactions and 2 genes.
The model file names no subsystems; reactions are grouped by the subsystem or pathway that their identifiers have in BiGG, VMH, KEGG or MetaCyc, so a group may be only a fragment of its pathway.

1. Glycerate kinase, EC 2.7.1.31
   ATP + (R)-Glycerate -> 3-Phospho-D-glycerate + ADP + H+  (cytosol)
   Genes: WP_028930725.1

2. Glycolate dehydrogenase (NAD), EC 1.1.1.79
   Glyoxylate + H+ + NADH -> Glycolate + NAD+  (cytosol)
   Genes: WP_037057440.1

3. Glycolate dehydrogenase (NADP), EC 1.1.1.79
   Glyoxylate + H+ + NADPH -> Glycolate + NADP+  (cytosol)
   Genes: WP_037057440.1